cis-genanyl-CoA degradation in Enterocloster clostridioformis
Subsystem of YL32 (AGStecher/OMM12-Resource), a genome-scale metabolic model of Enterocloster clostridioformis. It holds 5 reactions.

1. 3-hydroxy-3-(4-methylpent-3-en-1-yl)glutaryl-CoA acetate-lyase (7-methyl-3-oxooct-6-enoyl-CoA-forming) (rxn07879_c0), EC 4.1.3.4
   3-Hydroxy-3-(4-methylpent-3-en-1-yl)glutaryl-CoA ⇌ Acetate + 7-Methyl-3-oxo-6-octenoyl-CoA  (cytosol)

2. Acetate:CoA ligase (AMP-forming) (rxn00175_c0), EC 6.2.1.1
   ATP + CoA + Acetate → PPi + H+ + AMP + Acetyl-CoA  (cytosol)

3. ATP:acetate adenylyltransferase (rxn00226_c0), EC 6.2.1.1
   ATP + Acetate → PPi + Acetyl adenylate  (cytosol)

4. acetyl adenylate:CoA acetyltransferase (rxn00176_c0), EC 6.2.1.1
   CoA + Acetyl adenylate → H+ + AMP + Acetyl-CoA  (cytosol)

5. geranoyl-CoA:carbon-dioxide ligase (ADP-forming) (rxn11569_c0), EC 6.4.1.5
   ATP + H2CO3 + Geranoyl-CoA ⇌ Phosphate + H+ + ADP + Isohexenyl-glutaconyl-CoA  (cytosol)